MapMan bin: External stimuli response > virus > tobamovirus multiplication
Species: Brassica rapa
Database: MapMan bin assignment (PLAZA 5.0)
Identifier: 26.11.2
Parent bin: External stimuli response > virus
Child terms with annotated genes: External stimuli response > virus > tobamovirus multiplication > replication host factor (TOM1) (6); External stimuli response > virus > tobamovirus multiplication > replication host factor (TOM2A) (2); External stimuli response > virus > tobamovirus multiplication > replication host factor (TOM2B) (1); External stimuli response > virus > tobamovirus multiplication > small GTPase (ARL8) (5)

External stimuli response > virus > tobamovirus multiplication > replication host factor (TOM1) (6):
- BraA01t01255Z
- BraA01t01256Z
- BraA02t08285Z
- BraA03t14371Z
- BraA06t24238Z
- BraA09t37991Z

External stimuli response > virus > tobamovirus multiplication > replication host factor (TOM2A) (2):
BraA05t21375Z, BraA09t38927Z

External stimuli response > virus > tobamovirus multiplication > replication host factor (TOM2B) (1):
BraA09t38929Z

External stimuli response > virus > tobamovirus multiplication > small GTPase (ARL8) (5):
BraA03t13870Z, BraA04t16752Z, BraA06t26218Z, BraA09t36580Z, BraA09t41880Z
